A KEGG organism pathway
Organism: Coturnix japonica (Japanese quail) (Eukaryotes > Animals > Birds > Galliformes)
Genes are placed on KEGG's reference pathway by orthology. The organism may not use every step.

## Reaction sequence 1 (genes listed for only part of it)
Step 1: L-Aspartate => Iminoaspartate. L-Aspartate + NAD+ <=> Iminoaspartate + NADH + H+ (R07410, EC 1.4.1.21). Catalysed by aspartate dehydrogenase: ASPDH (107307151). Alternatively: L-Aspartate + NADP+ <=> Iminoaspartate + NADPH + H+ (R07407, EC 1.4.1.21). Catalysed by aspartate dehydrogenase: ASPDH.
Step 2: Iminoaspartate => Quinolinate. Reaction R04292. No gene is listed for this step.
Step 3: Quinolinate => Nicotinate D-ribonucleotide. Nicotinate D-ribonucleotide + Diphosphate + CO2 <=> Quinolinate + 5-Phospho-alpha-D-ribose 1-diphosphate (R03348, EC 2.4.2.19). Catalysed by nicotinate-nucleotide pyrophosphorylase (carboxylating): QPRT (107307628).
Step 4: Nicotinate D-ribonucleotide <=> Deamino-NAD+. ATP + Nicotinate D-ribonucleotide <=> Diphosphate + Deamino-NAD+ (R03005, EC 2.7.7.1, 2.7.7.18). Catalysed by nicotinamide mononucleotide adenylyltransferase: NMNAT2 (107317207), NMNAT3 (107317993), NMNAT1 (107323397).
Step 5: Deamino-NAD+ => NAD+. ATP + Deamino-NAD+ + L-Glutamine + H2O <=> AMP + Diphosphate + NAD+ + L-Glutamate (R00257, EC 6.3.5.1). Catalysed by NAD+ synthase (glutamine-hydrolysing): NADSYN1 (107314275).

## Further reactions
Nicotinate D-ribonucleotide <=> Nicotinate. Nicotinate D-ribonucleotide + Diphosphate + ADP + Orthophosphate <=> Nicotinate + 5-Phospho-alpha-D-ribose 1-diphosphate + ATP + H2O + H+ (R01724, EC 6.3.4.21). Catalysed by nicotinate phosphoribosyltransferase: NAPRT (107310623).
Nicotinate D-ribonucleotide => Nicotinate D-ribonucleoside. Nicotinate D-ribonucleotide + H2O <=> Nicotinate D-ribonucleoside + Orthophosphate (R03346, EC 3.1.3.5). Catalysed by 5'-nucleotidase: NT5C2 (107315966), 107314558, NT5C1B (107312292), NT5C1A (107324057), NT5M (107320598), 107323638; 5'-nucleotidase: NT5E (107311951).
Nicotinate D-ribonucleoside <=> Nicotinate. Nicotinate D-ribonucleoside + Orthophosphate <=> Nicotinate + alpha-D-Ribose 1-phosphate + H+ (R02295, EC 2.4.2.1). Catalysed by purine-nucleoside phosphorylase: PNP (107319189).
Nicotinate D-ribonucleoside => Nicotinate D-ribonucleotide. Nicotinate D-ribonucleotide + ADP <=> Nicotinate D-ribonucleoside + ATP (R03347, EC 2.7.1.173). Catalysed by nicotinamide/nicotinate riboside kinase: 107318743, NMRK1 (107306193), NMRK2 (107325528).
Deamino-NAD+ => Nicotinate D-ribonucleotide. Deamino-NAD+ + H2O <=> AMP + Nicotinate D-ribonucleotide (R03004, EC 3.6.1.22, 3.6.1.9). Catalysed by ectonucleotide pyrophosphatase/phosphodiesterase family member 1/3: ENPP1 (107311741), ENPP3 (107311729); NAD+ diphosphatase: NUDT12 (107306364), NUDT13 (107315701).
NAD+ => Nicotinamide. NAD+ + H2O <=> Nicotinamide + ADP-ribose (R00102, EC 3.2.2.6). Catalysed by ADP-ribosyl cyclase 1: CD38 (107313951); ADP-ribosyl cyclase 2: BST1 (107313950); NAD(+) hydrolase SARM1: SARM1 (107322466).
1-Methylnicotinamide => N1-Methyl-4-pyridone-5-carboxamide. 1-Methylnicotinamide + Oxygen + H2O <=> N1-Methyl-4-pyridone-5-carboxamide + Hydrogen peroxide + H+ (R04085, EC 1.2.3.1). Catalysed by aldehyde oxidase: AOX1 (107316537).
1-Methylnicotinamide => N1-Methyl-2-pyridone-5-carboxamide. 1-Methylnicotinamide + Oxygen + H2O <=> N1-Methyl-2-pyridone-5-carboxamide + Hydrogen peroxide + H+ (R08408, EC 1.2.3.1). Catalysed by aldehyde oxidase: AOX1.
NAD+ => Nicotinamide D-ribonucleotide. NAD+ + H2O <=> AMP + Nicotinamide D-ribonucleotide (R00103, EC 3.6.1.22, 3.6.1.9). Catalysed by ectonucleotide pyrophosphatase/phosphodiesterase family member 1/3: ENPP1, ENPP3; NAD+ diphosphatase: NUDT12, NUDT13.
Nicotinamide D-ribonucleotide <=> NAD+. ATP + Nicotinamide D-ribonucleotide <=> Diphosphate + NAD+ (R00137, EC 2.7.7.1, 2.7.7.18). Catalysed by nicotinamide mononucleotide adenylyltransferase: NMNAT2, NMNAT3, NMNAT1.
NAD+ => NADP+. ATP + NAD+ <=> ADP + NADP+ (R00104, EC 2.7.1.23). Catalysed by NAD+ kinase: NADK (107323287), NADK2 (107305855).
NADP+ => Nicotinamide. NADP+ + Nicotinate <=> Nicotinamide + Nicotinic acid adenine dinucleotide phosphate (R00119, EC 2.4.99.20). Catalysed by ADP-ribosyl cyclase 1: CD38; ADP-ribosyl cyclase 2: BST1.
NAD+ => Nicotinamide. NAD+ + Histone N6-acetyl-L-lysine + H2O <=> Nicotinamide + Histone-L-lysine + O-Acetyl-ADP-ribose + H+ (R10633, EC 2.3.1.286). Catalysed by NAD-dependent protein deacetylase sirtuin 1: SIRT1 (107315730); NAD-dependent protein deacetylase sirtuin 3: SIRT3 (107314282); NAD-dependent protein deacetylase/lipoamidase sirtuin 4: SIRT4 (107321416); NAD-dependent protein deacetylase sirtuin 5: SIRT5 (107309713); NAD-dependent protein deacetylase sirtuin 6: SIRT6 (107325598); NAD-dependent protein deacetylase sirtuin 7: SIRT7 (107322164).
NAD+ => Nicotinamide. NAD+ + Protein N6-acetyl-L-lysine + H2O <=> Nicotinamide + Protein lysine + O-Acetyl-ADP-ribose + H+ (R10634, EC 2.3.1.286). Catalysed by NAD-dependent protein deacetylase sirtuin 1: SIRT1; NAD-dependent protein deacetylase sirtuin 3: SIRT3; NAD-dependent protein deacetylase/lipoamidase sirtuin 4: SIRT4; NAD-dependent protein deacetylase sirtuin 5: SIRT5; NAD-dependent protein deacetylase sirtuin 6: SIRT6; NAD-dependent protein deacetylase sirtuin 7: SIRT7.
NAD+ <=> NADP+. NADPH + NAD+ + H+ <=> NADP+ + NADH + H+ (R13176, EC 7.1.1.1). Catalysed by proton-translocating NAD(P)+ transhydrogenase: NNT (107305948).
Nicotinamide D-ribonucleotide <=> Nicotinamide. Nicotinamide D-ribonucleotide + Diphosphate <=> Nicotinamide + 5-Phospho-alpha-D-ribose 1-diphosphate (R01271, EC 2.4.2.12). Catalysed by nicotinamide phosphoribosyltransferase: NAMPT (107306334).
Nicotinamide D-ribonucleotide => Nicotinamide-beta-riboside. Nicotinamide D-ribonucleotide + H2O <=> Nicotinamide-beta-riboside + Orthophosphate (R02323, EC 3.1.3.5). Catalysed by 5'-nucleotidase: NT5C2, 107314558, NT5C1B, NT5C1A, NT5M, 107323638; 5'-nucleotidase: NT5E.
Nicotinamide-beta-riboside <=> Nicotinamide. Nicotinamide-beta-riboside + Orthophosphate <=> Nicotinamide + alpha-D-Ribose 1-phosphate (R02294, EC 2.4.2.1). Catalysed by purine-nucleoside phosphorylase: PNP.
Nicotinamide-beta-riboside => Nicotinamide D-ribonucleotide. ATP + Nicotinamide-beta-riboside <=> ADP + Nicotinamide D-ribonucleotide (R02324, EC 2.7.1.22). Catalysed by nicotinamide/nicotinate riboside kinase: 107318743, NMRK1, NMRK2.

Name of this pathway: Nicotinate and nicotinamide metabolism - Coturnix japonica (Japanese quail)
KEGG pathway cjo00760
Class: Metabolism > Metabolism of cofactors and vitamins

## Modules complete in this genome
NAD biosynthesis, tryptophan => quinolinate => NAD (M00912)
